A KEGG organism pathway
Organism: Candidatus Liberibacter africanus (Prokaryotes > Bacteria > Alphaproteobacteria > Liberibacter)
Genes are placed on KEGG's reference pathway by orthology. The organism may not use every step.

## Genes
- G293_04010: ABC transporter membrane spanning protein [K01998]
- G293_01405: 5-amino-6-(5-phosphoribosylamino)uracil reductase [K11752; EC 3.5.4.26, 1.1.1.193]
- G293_02715: putative inner membrane protein translocase component YidC [K03217]
- G293_04215: bifunctional preprotein translocase subunit SecD/SecF [K12257]
- G293_04120: hypothetical protein [K03073]
- G293_00365: hypothetical protein [K03075]
- G293_00860: preprotein translocase subunit SecY [K03076]
- G293_05235: preprotein tranlocase protein [K03210]
- G293_01310: preprotein translocase subunit SecA [K03070; EC 7.4.2.8]
- G293_01875: cell division protein [K03110]
- G293_02615: preprotein translocase subunit SecB [K03071]
- G293_01885: signal recognition particle protein [K03106; EC 3.6.5.4]

This pathway is Quorum sensing - Candidatus Liberibacter africanus.
KEGG pathway lau02024
Class: Cellular Processes > Cellular community - prokaryotes

Quorum sensing (QS) is a regulatory system that allows bacteria to share information about cell density and adjust gene expression accordingly. All QS bacteria produce and release chemical signal molecules called autoinducers (AIs) that increase in concentration as a function of cell density. The most commonly studied AIs belong to one of the following three categories: acylated homoserine lactones, also referred to as AI-1, used by Gram-negative bacteria; peptide signals, used by Gram-positive bacteria; and AI-2, used by both Gram-negative and Gram-positive bacteria. QS can be divided into at least 4 steps: production of AIs by the bacterial cell; release of AIs, either actively or passively, into the surrounding environment; recognition of AIs by specific receptors; and leading to changes in gene regulation once they exceed a threshold concentration. The processes controlled by QS include virulence, competence, conjugation, antibiotic production, motility, sporulation, and biofilm formation.
